Protein homeostasis > ubiquitin-proteasome system > ubiquitin-fold protein conjugation
Olea europaea, MapMan bin assignment (PLAZA 5.0)

Identifier: 19.2.2
Parent bin: Protein homeostasis > ubiquitin-proteasome system
Child terms with annotated genes: Protein homeostasis > ubiquitin-proteasome system > ubiquitin-fold protein conjugation > ubiquitin conjugation (ubiquitylation) (440); Protein homeostasis > ubiquitin-proteasome system > ubiquitin-fold protein conjugation > SUMO conjugation (sumoylation) (20); Protein homeostasis > ubiquitin-proteasome system > ubiquitin-fold protein conjugation > RUB/NEDD8 conjugation (neddylation) (12); Protein homeostasis > ubiquitin-proteasome system > ubiquitin-fold protein conjugation > HUB conjugation (2); Protein homeostasis > ubiquitin-proteasome system > ubiquitin-fold protein conjugation > MUB conjugation (23); Protein homeostasis > ubiquitin-proteasome system > ubiquitin-fold protein conjugation > UFM conjugation (9); Protein homeostasis > ubiquitin-proteasome system > ubiquitin-fold protein conjugation > URM conjugation (2); Protein homeostasis > ubiquitin-proteasome system > ubiquitin-fold protein conjugation > Cullin-based ubiquitylation complexes (194)

Protein homeostasis > ubiquitin-proteasome system > ubiquitin-fold protein conjugation > ubiquitin conjugation (ubiquitylation) (440):
Oeu000481.1, Oeu000567.1, Oeu000876.1, Oeu000896.1, Oeu000897.1, Oeu000988.1, Oeu001191.1, Oeu001265.1, Oeu001299.2, Oeu001343.2, Oeu001349.1, Oeu001439.1, Oeu001472.1, Oeu001742.1, Oeu001751.1, Oeu001947.1, Oeu002101.1, Oeu002428.1, Oeu002804.1, Oeu003652.1, Oeu003653.1, Oeu003654.1, Oeu003747.1, Oeu003758.1, Oeu003919.1,
Oeu004172.1, Oeu004308.2, Oeu004543.1, Oeu004949.3, Oeu004988.1, Oeu005450.1, Oeu005482.1, Oeu005528.1, Oeu005684.2, Oeu005852.1, Oeu005911.1, Oeu005939.1, Oeu005956.1, Oeu006240.1, Oeu006341.1, Oeu006348.1, Oeu006641.2, Oeu006699.1, Oeu006754.1, Oeu006781.1, Oeu007036.1, Oeu007170.1, Oeu007182.1, Oeu007303.1, Oeu007358.1,
Oeu007579.1, Oeu007714.1, Oeu007894.1, Oeu008366.1, Oeu008470.1, Oeu008702.1, Oeu008715.1, Oeu008776.2, Oeu008979.1, Oeu008981.1, Oeu009040.1, Oeu009080.2, Oeu009144.1, Oeu009251.1, Oeu009315.1, Oeu009397.1, Oeu009509.1, Oeu009514.1, Oeu009603.2, Oeu009883.1, Oeu010236.1, Oeu010295.1, Oeu010303.1, Oeu010564.1, Oeu010594.1,
Oeu010640.1, Oeu010920.1, Oeu010951.1, Oeu011175.1, Oeu011182.2, Oeu011314.1, Oeu011401.1, Oeu011506.1, Oeu011507.1, Oeu011582.1, Oeu011849.1, Oeu011856.4, Oeu011991.1, Oeu012307.2, Oeu012393.1, Oeu012662.1, Oeu012674.1, Oeu012954.1, Oeu013454.1, Oeu013482.1, Oeu013584.1, Oeu013721.1, Oeu013728.1, Oeu013837.2, Oeu013967.1,
Oeu014035.1, Oeu014128.3, Oeu014485.1, Oeu014705.1, Oeu014829.1, Oeu014957.1, Oeu014958.2, Oeu015076.1, Oeu015215.1, Oeu015322.1, Oeu015422.1, Oeu015467.1, Oeu015470.1, Oeu015485.2, Oeu015601.1, Oeu015687.1, Oeu016051.1, Oeu016079.1, Oeu016227.1, Oeu016308.1, Oeu016328.1, Oeu016336.1, Oeu016869.1, Oeu016999.1, Oeu017101.2,
Oeu017147.1, Oeu017400.1, Oeu017512.1, Oeu017708.1, Oeu017720.1, Oeu017968.1, Oeu018161.1, Oeu018695.1, Oeu018696.1, Oeu018900.1, Oeu019040.1, Oeu019086.2, Oeu019094.1, Oeu019111.2, Oeu019181.2, Oeu019203.1, Oeu019280.2, Oeu019332.1, Oeu019472.1, Oeu019511.1, Oeu019574.1, Oeu019886.1, Oeu019887.1, Oeu019897.1, Oeu019973.1,
Oeu020116.1, Oeu020303.1, Oeu020368.1, Oeu020657.1, Oeu020772.1, Oeu020774.1, Oeu021383.1, Oeu021388.1, Oeu021411.1, Oeu021439.1, Oeu022082.1, Oeu022166.1, Oeu022180.1, Oeu022391.1, Oeu022490.1, Oeu022554.3, Oeu022577.1, Oeu022628.1, Oeu022695.1, Oeu022758.1, Oeu022839.1, Oeu023079.1, Oeu023738.1, Oeu023816.1, Oeu023943.1,
Oeu024144.1, Oeu024493.1, Oeu024653.3, Oeu024666.1, Oeu024682.1, Oeu024683.1, Oeu024927.1, Oeu024963.2, Oeu024964.1, Oeu025055.1, Oeu025348.1, Oeu025582.1, Oeu025864.1, Oeu026085.1, Oeu026086.1, Oeu026109.1, Oeu026366.1, Oeu026927.2, Oeu026979.1, Oeu026981.1, Oeu027181.1, Oeu027317.1, Oeu027339.1, Oeu027919.1, Oeu027982.1,
Oeu028316.1, Oeu028648.1, Oeu028876.1, Oeu029293.3, Oeu029373.1, Oeu029383.1, Oeu029571.1, Oeu030178.1, Oeu030887.1, Oeu031039.1, Oeu031065.1, Oeu031087.1, Oeu031175.1, Oeu031217.1, Oeu031371.1, Oeu031453.1, Oeu031562.1, Oeu031610.1, Oeu031710.1, Oeu031849.1, Oeu031851.1, Oeu031980.1, Oeu032018.1, Oeu032201.1, Oeu032370.1,
Oeu032619.1, Oeu032761.1, Oeu032888.1, Oeu032900.1, Oeu033271.2, Oeu033569.1, Oeu033709.1, Oeu033710.1, Oeu033714.1, Oeu033715.1, Oeu033967.1, Oeu034084.1, Oeu034166.3, Oeu034430.1, Oeu034467.1, Oeu034468.2, Oeu034917.1, Oeu034918.1, Oeu034968.3, Oeu035107.1, Oeu035462.1, Oeu035588.1, Oeu035832.1, Oeu035833.1, Oeu036067.1,
Oeu036089.1, Oeu036107.1, Oeu036168.1, Oeu036366.1, Oeu036449.2, Oeu036471.1, Oeu036709.3, Oeu037390.1, Oeu037415.1, Oeu037788.1, Oeu037793.1, Oeu037836.1, Oeu037951.1, Oeu037986.1, Oeu038004.1, Oeu038158.1, Oeu038170.1, Oeu038489.1, Oeu038658.1, Oeu039024.1, Oeu039172.1, Oeu039428.1, Oeu039477.1, Oeu039668.1, Oeu039872.1,
Oeu039997.1, Oeu040064.1, Oeu040309.1, Oeu040722.1, Oeu040883.2, Oeu040927.1, Oeu041054.1, Oeu041560.1, Oeu042116.1, Oeu042340.1, Oeu042767.1, Oeu042938.1, Oeu042968.1, Oeu043134.1, Oeu043239.1, Oeu043342.1, Oeu043375.1, Oeu043697.1, Oeu043739.1, Oeu043839.1, Oeu043916.1, Oeu043917.1, Oeu044009.1, Oeu044221.1, Oeu044223.1,
Oeu044230.1, Oeu044305.1, Oeu044329.1, Oeu044443.1, Oeu044799.3, Oeu044812.1, Oeu045050.1, Oeu045051.1, Oeu045177.1, Oeu045250.1, Oeu045739.1, Oeu045740.1, Oeu045827.2, Oeu045901.1, Oeu046224.1, Oeu046284.1, Oeu046575.1, Oeu046638.1, Oeu046956.1, Oeu047021.1, Oeu047296.2, Oeu047392.1, Oeu047424.1, Oeu047427.1, Oeu047654.1,
Oeu047655.1, Oeu047658.1, Oeu047675.1, Oeu047759.1, Oeu048353.1, Oeu048602.1, Oeu048942.1, Oeu049003.1, Oeu049235.1, Oeu049419.1, Oeu049548.1, Oeu049993.1, Oeu050065.1, Oeu050094.1, Oeu050220.1, Oeu050339.1, Oeu050457.2, Oeu050692.2, Oeu051262.1, Oeu051322.1, Oeu051451.1, Oeu051466.1, Oeu051668.1, Oeu051908.1, Oeu052001.1,
Oeu052157.1, Oeu052535.2, Oeu052612.1, Oeu052676.2, Oeu052733.1, Oeu052799.2, Oeu052958.1, Oeu053299.3, Oeu053418.1, Oeu053842.1, Oeu053968.1, Oeu054153.1, Oeu054154.1, Oeu054359.1, Oeu054396.1, Oeu054484.1, Oeu054485.1, Oeu054602.2, Oeu054673.1, Oeu054676.1, Oeu054875.1, Oeu055186.1, Oeu055234.1, Oeu055324.1, Oeu055616.2,
Oeu056021.1, Oeu056201.1, Oeu056233.1, Oeu056234.1, Oeu056331.1, Oeu056564.1, Oeu056661.1, Oeu056974.1, Oeu057581.1, Oeu057630.1, Oeu057712.1, Oeu057812.1, Oeu057842.1, Oeu057843.1, Oeu057995.1, Oeu058110.1, Oeu058426.1, Oeu058538.1, Oeu058609.1, Oeu058828.1, Oeu058829.1, Oeu059152.2, Oeu059266.1, Oeu059505.1, Oeu059561.1,
Oeu059786.1, Oeu059854.2, Oeu060083.1, Oeu060098.1, Oeu060184.1, Oeu060346.3, Oeu060356.2, Oeu060566.1, Oeu060608.1, Oeu060765.1, Oeu060909.1, Oeu060925.1, Oeu060982.1, Oeu060986.1, Oeu061354.1, Oeu061375.1, Oeu061501.1, Oeu061502.1, Oeu061592.1, Oeu061635.3, Oeu062082.1, Oeu062144.1, Oeu062368.1, Oeu062374.1, Oeu062392.1,
Oeu062611.1, Oeu062667.1, Oeu062765.1, Oeu062772.1, Oeu063073.1, Oeu063120.1, Oeu063219.1, Oeu063271.1, Oeu063282.1, Oeu063314.1, Oeu063318.1, Oeu063565.1, Oeu063871.1, Oeu063898.1, Oeu064903.1

Protein homeostasis > ubiquitin-proteasome system > ubiquitin-fold protein conjugation > SUMO conjugation (sumoylation) (20):
- Oeu002457.1
- Oeu005397.1
- Oeu005521.1
- Oeu005996.1
- Oeu008005.1
- Oeu008006.1
- Oeu009827.1
- Oeu014300.2
- Oeu014812.1
- Oeu026391.1
- Oeu026392.1
- Oeu027684.2
- Oeu035058.1
- Oeu041617.2
- Oeu042365.1
- Oeu044858.1
- Oeu049894.1
- Oeu054303.1
- Oeu058090.2
- Oeu061228.2

Protein homeostasis > ubiquitin-proteasome system > ubiquitin-fold protein conjugation > RUB/NEDD8 conjugation (neddylation) (12):
Oeu036770.1 Oeu063451.1 Oeu035113.1 Oeu041919.3 Oeu059240.1 Oeu005370.1 Oeu034052.1 Oeu051684.1 Oeu044963.4 Oeu035622.1 Oeu023882.1 Oeu019708.3

Protein homeostasis > ubiquitin-proteasome system > ubiquitin-fold protein conjugation > HUB conjugation (2):
Oeu013466.1 Oeu056307.1

Protein homeostasis > ubiquitin-proteasome system > ubiquitin-fold protein conjugation > MUB conjugation (23):
Oeu004927.1, Oeu007842.2, Oeu008498.2, Oeu008680.3, Oeu010237.1, Oeu013177.2, Oeu015269.1, Oeu015580.1, Oeu022288.5, Oeu028329.1, Oeu033386.1, Oeu035353.1, Oeu037113.2, Oeu043242.1, Oeu048475.2, Oeu048931.1, Oeu049097.1, Oeu050956.1, Oeu050962.1, Oeu060969.1, Oeu061472.2, Oeu062147.1, Oeu063844.1

Protein homeostasis > ubiquitin-proteasome system > ubiquitin-fold protein conjugation > UFM conjugation (9):
- Oeu002945.1
- Oeu008767.2
- Oeu026363.1
- Oeu026729.1
- Oeu032516.1
- Oeu040274.2
- Oeu050252.1
- Oeu050889.1
- Oeu062544.1

Protein homeostasis > ubiquitin-proteasome system > ubiquitin-fold protein conjugation > URM conjugation (2):
- Oeu032965.1
- Oeu050256.1

Protein homeostasis > ubiquitin-proteasome system > ubiquitin-fold protein conjugation > Cullin-based ubiquitylation complexes (194):
Oeu053493.1, Oeu011426.1, Oeu033050.1, Oeu023293.3, Oeu034130.1, Oeu021107.1, Oeu032833.1, Oeu004105.1, Oeu025157.1, Oeu047132.1, Oeu045936.1, Oeu046820.2, Oeu014750.1, Oeu015683.2, Oeu015705.1, Oeu029657.1, Oeu023749.1, Oeu057574.1, Oeu059554.1, Oeu063666.1, Oeu007374.1, Oeu024543.1, Oeu002243.1, Oeu014708.1, Oeu028657.1,
Oeu004911.1, Oeu030933.1, Oeu061698.1, Oeu024131.1, Oeu013292.1, Oeu042119.1, Oeu015440.1, Oeu051066.1, Oeu018383.3, Oeu047860.1, Oeu029653.1, Oeu032135.1, Oeu007171.1, Oeu063451.1, Oeu014233.1, Oeu047204.1, Oeu025158.1, Oeu061122.1, Oeu057566.1, Oeu021235.1, Oeu024604.1, Oeu033126.1, Oeu005696.1, Oeu023521.1, Oeu047069.1,
Oeu012574.1, Oeu002390.1, Oeu026128.1, Oeu030053.1, Oeu056924.1, Oeu040097.1, Oeu047780.1, Oeu008676.1, Oeu026636.1, Oeu007371.1, Oeu005203.2, Oeu031651.2, Oeu046586.1, Oeu047884.2, Oeu014828.1, Oeu043690.1, Oeu040415.1, Oeu013293.1, Oeu022597.1, Oeu016715.1, Oeu020907.1, Oeu031182.1, Oeu005701.2, Oeu052874.1, Oeu050024.1,
Oeu031296.1, Oeu032407.1, Oeu005926.1, Oeu007925.1, Oeu022291.1, Oeu028341.1, Oeu010421.1, Oeu025793.1, Oeu061491.1, Oeu035622.1, Oeu023465.1, Oeu047068.1, Oeu027753.1, Oeu010617.1, Oeu053720.1, Oeu053716.1, Oeu056217.2, Oeu011167.1, Oeu009401.1, Oeu009221.1, Oeu013883.1, Oeu014240.1, Oeu008891.1, Oeu028474.1, Oeu003569.1,
Oeu063536.1, Oeu017564.1, Oeu049454.1, Oeu021106.1, Oeu011141.1, Oeu042463.1, Oeu052878.1, Oeu023882.1, Oeu030915.1, Oeu011053.1, Oeu002398.1, Oeu061290.1, Oeu011050.1, Oeu056060.1, Oeu063055.1, Oeu031295.1, Oeu019896.1, Oeu054785.1, Oeu007831.1, Oeu061142.1, Oeu063278.2, Oeu012132.1, Oeu018557.4, Oeu015544.1, Oeu035439.1,
Oeu061143.2, Oeu049899.1, Oeu001574.1, Oeu025911.1, Oeu024925.1, Oeu062272.2, Oeu031170.1, Oeu022453.1, Oeu047067.1, Oeu051329.1, Oeu015191.1, Oeu059547.2, Oeu003164.1, Oeu010137.1, Oeu013020.1, Oeu020232.1, Oeu001814.1, Oeu011054.1, Oeu046780.1, Oeu054372.1, Oeu025671.3, Oeu021312.1, Oeu033970.1, Oeu041630.1, Oeu056678.1,
Oeu039511.1, Oeu022683.1, Oeu009398.1, Oeu017456.1, Oeu036574.1, Oeu049270.1, Oeu032065.1, Oeu043681.1, Oeu028473.1, Oeu013243.1, Oeu011073.1, Oeu009234.1, Oeu050288.1, Oeu014785.1, Oeu008830.1, Oeu022854.1, Oeu000856.1, Oeu014752.1, Oeu023715.1, Oeu001554.1, Oeu047169.1, Oeu022123.1, Oeu014747.2, Oeu031275.1, Oeu059438.1,
Oeu044600.1, Oeu063388.1, Oeu014786.1, Oeu013282.1, Oeu011427.2, Oeu025307.1, Oeu012573.1, Oeu045988.1, Oeu034142.3, Oeu020661.1, Oeu022252.1, Oeu011455.1, Oeu022085.1, Oeu034357.1, Oeu025898.1, Oeu021319.1, Oeu016837.1, Oeu029298.1, Oeu039016.1
